Propanoate degradation in Corynebacterium cystitidis DSM 20524

Class: Organic acid metabolism. Proteins placed by automatic annotation (unreviewed entries).

Member: aconitate hydratase (EC 4.2.1.3); 2-methylisocitrate dehydratase (EC 4.2.1.99). Genes: SAMN05661109_00388 (A0A1H9PLM7)
  citrate = D-threo-isocitrate [RHEA:10336]
  (2S,3R)-3-hydroxybutane-1,2,3-tricarboxylate = 2-methyl-cis-aconitate + H2O [RHEA:17941]
Member: methylisocitrate lyase (EC 4.1.3.30). Genes: SAMN05661109_00655 (A0A1H9QSU2)
  (2S,3R)-3-hydroxybutane-1,2,3-tricarboxylate = pyruvate + succinate [RHEA:16809]
Member: 2-methylisocitrate dehydratase (EC 4.2.1.99). Genes: leuC (SAMN05661109_02187, A0A1H9VCU0)
  (2S,3R)-3-hydroxybutane-1,2,3-tricarboxylate = 2-methyl-cis-aconitate + H2O [RHEA:17941]
